Pathway: Monobactam biosynthesis - Haloferax larsenii
KEGG pathway hls00261
Organism: Haloferax larsenii (Prokaryotes > Archaea > Methanobacteriota > Haloferax)
Projected from a reference pathway through KEGG orthologs, so not all of it need apply to this organism.
Class: Metabolism > Biosynthesis of other secondary metabolites

Monobactams are beta-lactam antibiotics containing a monocyclic beta-lactam nucleus, which is structurally different from penicillin and cephalosporin core structures with another fused ring. This diagram shows biosynthesis of nocardicin A, a naturally occurring monobactam, via the pentapeptide formed by condensation of L-4-hydroxyphenylglycine (L-pHPG), L-arginine and L-serine. Other naturally occurring monobactams are also shown but the biosynthetic pathway is not yet fully characterized. Sulfazecin and other 3-aminomonobactamic acid derivatives are derived from serine or threonine, and tabtoxinine-beta-lactam is a phytotoxin. Aztreonam, a synthetic monobactam originally isolated as SQ 26,180 from Chromobacterium violaceum, is the first clinically used monobactam.

Reactions:
  L-Aspartate => 4-Phospho-L-aspartate. ATP + L-Aspartate <=> ADP + 4-Phospho-L-aspartate (R00480, EC 2.7.2.4). Catalysed by aspartate kinase: KU306_04685.
  Pyruvate + L-Aspartate 4-semialdehyde => (2S,4S)-4-Hydroxy-2,3,4,5-tetrahydrodipicolinate. L-Aspartate 4-semialdehyde + Pyruvate <=> (2S,4S)-4-Hydroxy-2,3,4,5-tetrahydrodipicolinate + H2O (R10147, EC 4.3.3.7). Catalysed by 4-hydroxy-tetrahydrodipicolinate synthase: dapA (KU306_10195).
  (2S,4S)-4-Hydroxy-2,3,4,5-tetrahydrodipicolinate => 2,3,4,5-Tetrahydrodipicolinate. 2,3,4,5-Tetrahydrodipicolinate + NAD+ + H2O <=> (2S,4S)-4-Hydroxy-2,3,4,5-tetrahydrodipicolinate + NADH + H+ (R04198, EC 1.17.1.8). Catalysed by 4-hydroxy-tetrahydrodipicolinate reductase: dapB (KU306_10190).
  (2S,4S)-4-Hydroxy-2,3,4,5-tetrahydrodipicolinate => 2,3,4,5-Tetrahydrodipicolinate. 2,3,4,5-Tetrahydrodipicolinate + NADP+ + H2O <=> (2S,4S)-4-Hydroxy-2,3,4,5-tetrahydrodipicolinate + NADPH + H+ (R04199, EC 1.17.1.8). Catalysed by 4-hydroxy-tetrahydrodipicolinate reductase: dapB.

Other genes on the map:
  asd (KU306_00595): aspartate-semialdehyde dehydrogenase [K00133; EC 1.2.1.11]
